# Lysine degradation - Arsenophonus sp. aPb
KEGG pathway arse00310
Organism: Arsenophonus sp. aPb (Prokaryotes > Bacteria > Enterobacteria > Arsenophonus)
The steps and any description are KEGG's general ones. This genome's genes are matched to them by orthology.
Only part of this genome's gene assignments is listed here.
Class: Metabolism > Amino acid metabolism

[Reactions]
* Crotonoyl-CoA => (S)-3-Hydroxybutanoyl-CoA. (S)-3-Hydroxybutanoyl-CoA <=> Crotonoyl-CoA + H2O (R03026, EC 4.2.1.17). Catalysed by 3-hydroxyacyl-CoA dehydrogenase / enoyl-CoA hydratase / 3-hydroxybutyryl-CoA epimerase: fadJ (QE177_09500); 3-hydroxyacyl-CoA dehydrogenase / enoyl-CoA hydratase / 3-hydroxybutyryl-CoA epimerase / enoyl-CoA isomerase: fadB (QE177_11795).
* (S)-3-Hydroxybutanoyl-CoA <=> Acetoacetyl-CoA. (S)-3-Hydroxybutanoyl-CoA + NAD+ <=> Acetoacetyl-CoA + NADH + H+ (R01975, EC 1.1.1.35). Catalysed by 3-hydroxyacyl-CoA dehydrogenase / enoyl-CoA hydratase / 3-hydroxybutyryl-CoA epimerase: fadJ; 3-hydroxyacyl-CoA dehydrogenase / enoyl-CoA hydratase / 3-hydroxybutyryl-CoA epimerase / enoyl-CoA isomerase: fadB.
* [Dihydrolipoyllysine-residue succinyltransferase] S-glutaryldihydrolipoyllysine => Glutaryl-CoA. Glutaryl-CoA + Enzyme N6-(dihydrolipoyl)lysine <=> CoA + [Dihydrolipoyllysine-residue succinyltransferase] S-glutaryldihydrolipoyllysine (R02571, EC 2.3.1.61). Catalysed by 2-oxoglutarate dehydrogenase E2 component (dihydrolipoamide succinyltransferase): odhB (QE177_04820).
* Enzyme N6-(dihydrolipoyl)lysine => Enzyme N6-(lipoyl)lysine. Enzyme N6-(dihydrolipoyl)lysine + NAD+ <=> Enzyme N6-(lipoyl)lysine + NADH + H+ (R07618, EC 1.8.1.4). Catalysed by dihydrolipoyl dehydrogenase: lpdA (QE177_10585).
